CTP biosynthesis via de novo pathway in Brassica napus

Class: Pyrimidine metabolism. Proteins placed by automatic annotation (unreviewed entries).

Sub-pathway: CTP from UDP
Step 2 of 2: CTP synthase (glutamine hydrolyzing) (EC 6.3.4.2). Genes: BnaA05g26520D (GSBRNA2T00000170001, A0A078F4R6), BnaC05g23810D (GSBRNA2T00031131001, A0A078FC41), BnaA05g09000D (GSBRNA2T00050254001, A0A078H2C1), BnaC05g40560D (GSBRNA2T00074349001, A0A078HZI4), BnaA01g30410D (GSBRNA2T00096965001, A0A078IME4), BnaCnng22540D (GSBRNA2T00007205001, A0A078IRQ3), BnaC01g38590D (GSBRNA2T00007561001, A0A078ITB4), BnaA09g54360D (GSBRNA2T00073485001, A0A078JSG2)
  UTP + L-glutamine + ATP + H2O = CTP + L-glutamate + ADP + phosphate + 2 H(+) [RHEA:26426]

Not placed at a step:
Other members. Genes: BnaAnng16540D (GSBRNA2T00028251001, A0A078J6D8)
